EMBL GEMs Desulfuromonas acetexigens: Transport, Outer Membrane Porin
Organism: Desulfuromonas acetexigens
60 reactions and 3 genes.
The model file names no subsystems; reactions are grouped by the subsystem or pathway that their identifiers have in BiGG, VMH, KEGG or MetaCyc, so a group may be only a fragment of its pathway.

reaction | equation | compartment | EC | gene rule | PMID
3PEPTtex: LalaDgluMdap (tripeptide) transport via diffusion (extracellular to periplasm) | L-alanine-D-glutamate-meso-2,6-diaminoheptanedioate [extracellular space] ⇌ L-alanine-D-glutamate-meso-2,6-diaminoheptanedioate [periplasm] | several | - | - | -
4HBAtex: 4-hydroxy-benzyl alcohol transport via diffusion (extracellular to periplasm) | 4-Hydroxy-benzyl alcohol [extracellular space] ⇌ 4-Hydroxy-benzyl alcohol [periplasm] | several | - | WP_092052760.1 or WP_092055677.1 | -
ACtex: Acetate transport via diffusion (extracellular to periplasm) | Acetate [extracellular space] ⇌ Acetate [periplasm] | several | - | WP_092052760.1 or WP_092055677.1 | -
ADEtex: Adenine transport via diffusion (extracellular to periplasm) | Adenine [extracellular space] ⇌ Adenine [periplasm] | several | - | - | -
ANHGMtex: GlcNAc-anhMurNAc transport via diffusion (extracellular to periplasm) | N-Acetyl-D-glucosamine(anhydrous)N-Acetylmuramic acid [extracellular space] ⇌ N-Acetyl-D-glucosamine(anhydrous)N-Acetylmuramic acid [periplasm] | several | - | - | -
ASO3tex: Arsenite transport via diffusion (extracellular to periplasm) | Arsenite [extracellular space] ⇌ Arsenite [periplasm] | several | - | - | -
ASPtex: L-aspartate transport via diffusion (extracellular to periplasm) | L-Aspartate [extracellular space] ⇌ L-Aspartate [periplasm] | several | - | - | -
BUTtex: Butyrate transport via diffusion (extracellular to periplasm) | Butyrate (n-C4:0) [extracellular space] ⇌ Butyrate (n-C4:0) [periplasm] | several | - | WP_092052760.1 or WP_092055677.1 | -
CA2tex: Calcium (Ca+2) transport via diffusion (extracellular to periplasm) | Calcium [extracellular space] ⇌ Calcium [periplasm] | several | 3.6.3.8 | WP_092052760.1 or WP_092055677.1 | -
CD2tex: Cadmium (Cd+2) transport via diffusion (extracellular to periplasm) | Cadmium [extracellular space] ⇌ Cadmium [periplasm] | several | - | WP_092052760.1 or WP_092055677.1 | -
CHLtex: Choline transport via diffusion (extracellular to periplasm) | Choline [extracellular space] ⇌ Choline [periplasm] | several | - | - | -
CLtex: Chloride (Cl-1) transport via diffusion (extracellular to periplasm) | Chloride [extracellular space] ⇌ Chloride [periplasm] | several | - | WP_092052760.1 or WP_092055677.1 | -
CO2tex: CO2 transport via diffusion (extracellular to periplasm) | CO2 [extracellular space] ⇌ CO2 [periplasm] | several | - | WP_092052760.1 or WP_092055677.1 | -
COBALT2tex: Cobalt (Co+2) transport via diffusion (extracellular to periplasm) | Co2+ [extracellular space] ⇌ Co2+ [periplasm] | several | - | WP_092052760.1 or WP_092055677.1 | -
CU2tex: Copper (Cu+2) transport via diffusion (extracellular to periplasm) | Cu2+ [extracellular space] ⇌ Cu2+ [periplasm] | several | - | WP_092052760.1 or WP_092055677.1 | -
CUtex: Copper (Cu+1) transport via diffusion (extracellular to periplasm) | Cu+ [extracellular space] ⇌ Cu+ [periplasm] | several | - | WP_092052760.1 or WP_092055677.1 | -
DALAtex: D-Alanine transport via diffusion (extracellular to periplasm) | D-Alanine [extracellular space] ⇌ D-Alanine [periplasm] | several | - | - | -
DCAtex: Decanoate transport via diffusion (extracellular to periplasm) | Decanoate (n-C10:0) [extracellular space] ⇌ Decanoate (n-C10:0) [periplasm] | several | - | - | -
ETOHtex: Ethanol transport via diffusion (extracellular to periplasm) | Ethanol [extracellular space] ⇌ Ethanol [periplasm] | several | - | WP_092052760.1 or WP_092055677.1 | -
FE2tex: Iron (II) transport via diffusion (extracellular to periplasm) | Fe2+ [extracellular space] ⇌ Fe2+ [periplasm] | several | - | WP_092052760.1 or WP_092055677.1 | -
FE3tex: Iron (III) transport via diffusion (extracellular to periplasm) | Fe3+ [extracellular space] ⇌ Fe3+ [periplasm] | several | - | WP_092052760.1 or WP_092055677.1 | -
FORtex: Formate transport via diffusion (extracellular to periplasm) | Formate [extracellular space] ⇌ Formate [periplasm] | several | - | WP_092052760.1 or WP_092055677.1 | -
FUMtex: Fumarate transport via diffusion (extracellular to periplasm) | Fumarate [extracellular space] ⇌ Fumarate [periplasm] | several | - | - | -
G3PEtex: Glycero-3-phosphoethanolamine transport via diffusion (extracellular to periplasm) | Sn-Glycero-3-phosphoethanolamine [extracellular space] ⇌ Sn-Glycero-3-phosphoethanolamine [periplasm] | several | - | - | -
GALURtex: D-galacturonate transport via diffusion (extracellular to periplasm) | D-Galacturonate [extracellular space] ⇌ D-Galacturonate [periplasm] | several | - | WP_092052760.1 or WP_092055677.1 | -
GLCURtex: D-glucuronat transport via diffusion (extracellular to periplasm) | D-Glucuronate [extracellular space] ⇌ D-Glucuronate [periplasm] | several | - | WP_092052760.1 or WP_092055677.1 | -
GLYCLTtex: Glycolate transport via diffusion (extracellular to periplasm) | Glycolate [extracellular space] ⇌ Glycolate [periplasm] | several | - | - | -
GLYCtex: Glycerol transport via diffusion (extracellular to periplasm) | Glycerol [extracellular space] ⇌ Glycerol [periplasm] | several | - | WP_092052760.1 or WP_092055677.1 | -
H2Otex: H2O transport via diffusion (extracellular to periplasm) | H2O [extracellular space] ⇌ H2O [periplasm] | several | - | WP_092052760.1 or WP_092055677.1 or WP_092057331.1 (can also be spontaneous) | -
H2Stex: H2s transport via diffusion (extracellular to periplasm) | Hydrogen sulfide [extracellular space] ⇌ Hydrogen sulfide [periplasm] | several | - | - | -
H2tex: Hydrogen transport via diffusion (extracellular to periplasm) | H2 [extracellular space] ⇌ H2 [periplasm] | several | - | WP_092052760.1 or WP_092055677.1 | -
Htex: Proton transport via diffusion (extracellular to periplasm) | H+ [extracellular space] ⇌ H+ [periplasm] | several | - | WP_092052760.1 or WP_092055677.1 | -
HXAtex: Hexanoate transport via diffusion (extracellular to periplasm) | Hexanoate (n-C6:0) [extracellular space] ⇌ Hexanoate (n-C6:0) [periplasm] | several | - | - | -
HYXNtex: Hypoxanthine transport via diffusion (extracellular to periplasm) | Hypoxanthine [extracellular space] ⇌ Hypoxanthine [periplasm] | several | - | WP_092052760.1 or WP_092055677.1 | -
ILEtex: L-isoleucine transport via diffusion (extracellular to periplasm) | L-Isoleucine [extracellular space] ⇌ L-Isoleucine [periplasm] | several | - | WP_092052760.1 or WP_092055677.1 | -
Ktex: Potassium transport via diffusion (extracellular to periplasm) | Potassium [extracellular space] ⇌ Potassium [periplasm] | several | - | WP_092052760.1 or WP_092055677.1 | -
LEUtex: L-leucine transport via diffusion (extracellular to periplasm) | L-Leucine [extracellular space] ⇌ L-Leucine [periplasm] | several | - | WP_092052760.1 or WP_092055677.1 | -
LYStex: L-lysine transport via diffusion (extracellular to periplasm) | L-Lysine [extracellular space] ⇌ L-Lysine [periplasm] | several | - | WP_092052760.1 or WP_092055677.1 | -
MEOHtex: Methanol transport via diffusion (extracellular to periplasm) | Methanol [extracellular space] ⇌ Methanol [periplasm] | several | - | WP_092052760.1 or WP_092055677.1 | -
MG2tex: Magnesium (Mg+2) transport via diffusion (extracellular to periplasm) | Magnesium [extracellular space] ⇌ Magnesium [periplasm] | several | - | WP_092052760.1 or WP_092055677.1 | -
MNtex: Manganese (Mn+2) transport via diffusion (extracellular to periplasm) | Mn2+ [extracellular space] ⇌ Mn2+ [periplasm] | several | - | WP_092052760.1 or WP_092055677.1 | -
MOBDtex: Molybdate transport via diffusion (extracellular to periplasm) | Molybdate [extracellular space] ⇌ Molybdate [periplasm] | several | - | WP_092052760.1 or WP_092055677.1 | -
MSO3tex: Methanesulfonate transport via diffusion (extracellular to periplasm) | Methanesulfonate [extracellular space] ⇌ Methanesulfonate [periplasm] | several | - | WP_092052760.1 or WP_092055677.1 | -
N2Otex: Nitrious oxide transport via diffusion (extracellular to periplasm) | Nitrous oxide [extracellular space] ⇌ Nitrous oxide [periplasm] | several | - | - | -
NAtex: Sodium transport via diffusion (extracellular to periplasm) | Sodium [extracellular space] ⇌ Sodium [periplasm] | several | - | WP_092052760.1 or WP_092055677.1 | -
NH4tex: Ammonia transport via diffusion (extracellular to periplasm) | Ammonium [extracellular space] ⇌ Ammonium [periplasm] | several | - | WP_092052760.1 or WP_092055677.1 (can also be spontaneous) | -
NI2tex: Nickel transport via diffusion (extracellular to periplasm) | Nickel [extracellular space] ⇌ Nickel [periplasm] | several | - | WP_092052760.1 or WP_092055677.1 | -
NO2tex: Nitrite transport via diffusion (extracellular to periplasm) | Nitrite [extracellular space] ⇌ Nitrite [periplasm] | several | - | WP_092052760.1 or WP_092055677.1 | -
NO3tex: Nitrate transport via diffusion (extracellular to periplasm) | Nitrate [extracellular space] ⇌ Nitrate [periplasm] | several | - | WP_092052760.1 or WP_092055677.1 | -
OCTAtex: Octanoate transport via diffusion (extracellular to periplasm) | Octanoate (n-C8:0) [extracellular space] ⇌ Octanoate (n-C8:0) [periplasm] | several | - | - | -
PItex: Phosphate transport via diffusion (extracellular to periplasm) | Phosphate [extracellular space] ⇌ Phosphate [periplasm] | several | - | WP_092052760.1 or WP_092055677.1 | -
PPAtex: Propionate transport via diffusion | Propionate (n-C3:0) [extracellular space] ⇌ Propionate (n-C3:0) [periplasm] | several | - | WP_092052760.1 or WP_092055677.1 | -
PROGLYtex: L-Prolinylglycine transport via diffusion (extracellular to periplasm) | L-Prolinylglycine [extracellular space] ⇌ L-Prolinylglycine [periplasm] | several | - | - | -
PTRCtex: Putrescine transport via diffusion (extracellular to periplasm) | Putrescine [extracellular space] ⇌ Putrescine [periplasm] | several | - | - | -
PYRtex: Pyruvate transport via diffusion (extracellular to periplasm) | Pyruvate [extracellular space] ⇌ Pyruvate [periplasm] | several | - | WP_092052760.1 or WP_092055677.1 | -
SO3tex: Sulfite transport via diffusion (extracellular to periplasm) | Sulfite [extracellular space] ⇌ Sulfite [periplasm] | several | - | WP_092052760.1 or WP_092055677.1 | -
SO4tex: Sulfate transport via diffusion (extracellular to periplasm) | Sulfate [extracellular space] ⇌ Sulfate [periplasm] | several | - | WP_092052760.1 or WP_092055677.1 | -
TSULtex: Thiosulfate transport via diffusion (extracellular to periplasm) | Thiosulfate [extracellular space] ⇌ Thiosulfate [periplasm] | several | - | WP_092052760.1 or WP_092055677.1 | -
VALtex: L-valine transport via diffusion (extracellular to periplasm) | L-Valine [extracellular space] ⇌ L-Valine [periplasm] | several | - | WP_092052760.1 or WP_092055677.1 | -
Zn2tex: Zinc (Zn+2) transport via diffusion (extracellular to periplasm) | Zinc [extracellular space] ⇌ Zinc [periplasm] | several | - | WP_092052760.1 or WP_092055677.1 | -

Genes: WP_092052760.1, WP_092055677.1, WP_092057331.1